MapMan bin: Chromatin organisation > nucleosome remodeling > SWI/SNF chromatin remodeling complexes > BAF-type modules > component GLTSCR
Species: Miscanthus sinensis
Database: MapMan bin assignment (PLAZA 5.0)
Identifier: 12.4.1.2.4
Parent bin: Chromatin organisation > nucleosome remodeling > SWI/SNF chromatin remodeling complexes > BAF-type modules

Genes assigned to this bin (4):
- Misin11G052800
- Misin12G056800
- Misin14G084400
- Misin15G105500
